Isomerases: intramolecular transferases (EC 5.4) in the metabolic network seed_Opt224308_1 of Bacillus subtilis (strain 168)

- chorismate hydroxymutase (rxn01258): chorismate <=> isochorismate [cytoplasm]. Genes: peg.3086 or peg.3205. EC 5.4.4.2
- 2-Phospho-D-glycerate 2,3-phosphomutase (rxn01106): (2R)-2-phosphoglycerate <=> (2R)-3-phosphoglycerate [cytoplasm]. Genes: peg.3397. EC 5.4.2.11, 5.4.2.12
- 2-deoxy-D-ribose 1-phosphate 1,5-phosphomutase (rxn01986): 2-deoxy-alpha-D-ribose 1-phosphate <=> 2-deoxy-D-ribose 5-phosphate [cytoplasm]. Genes: peg.2355. EC 5.4.2.7
- Chorismate pyruvatemutase (rxn01256): chorismate => prephenate [cytoplasm]. Genes: peg.2978 or peg.2273. EC 5.4.99.5
- D-Ribose 1,5-phosphomutase (rxn00778): alpha-D-ribose 1-phosphate + 2 H(+) <=> alpha-D-ribofuranose 5-phosphate [cytoplasm]. Genes: peg.2355. EC 5.4.2.7
- L-Lysine 2,3-aminomutase (rxn00321): L-lysine <=> (3S)-3,6-diaminohexanoate [cytoplasm]. Genes: peg.1973. EC 5.4.3.2
- beta-D-Glucose 1-phosphate 1,6-phosphomutase (rxn01967): beta-D-glucose 6-phosphate <=> beta-D-glucose 1-phosphate [cytoplasm]. Genes: peg.3461. EC 5.4.2.6
- D-mannose 6-phosphate 1,6-phosphomutase (rxn01329): alpha-D-mannose 1-phosphate <=> alpha-D-mannose 6-phosphate [cytoplasm]. Genes: peg.931. EC 5.4.2.8, 5.4.2.2
- D-Glucosamine 1-phosphate 1,6-phosphomutase (rxn01485): alpha-D-glucosamine 6-phosphate <=> alpha-D-glucosamine 1-phosphate [cytoplasm]. Genes: peg.177. EC 5.4.2.10
- (S)-4-Amino-5-oxopentanoate 4,5-aminomutase (rxn01629): (S)-4-amino-5-oxopentanoate <=> 5-aminolevulinate [cytoplasm]. Genes: peg.870 or peg.2815. EC 5.4.3.8
